Organism: Verticillium alfalfae VaMs.102. Proteins placed by automatic annotation (unreviewed entries).

Member: ribonucleoside-diphosphate reductase (EC 1.17.4.1). Genes: VDBG_01511 (C9SAC5)
  a 2'-deoxyribonucleoside 5'-diphosphate + [thioredoxin]-disulfide + H2O = a ribonucleoside 5'-diphosphate + [thioredoxin]-dithiol [RHEA:23252]

Pathway: DNA replication (genetic information processing) in Verticillium alfalfae VaMs.102.
